Organism: Henriciella algicola. Proteins placed by automatic annotation (unreviewed entries).

Sub-pathway: biotin from 7,8-diaminononanoate
Step 2 of 2: biotin synthase (EC 2.8.1.6). Genes: bioB (D1222_01675, A0A399RL43)
  (4R,5S)-dethiobiotin + (sulfur carrier)-SH + 2 reduced [2Fe-2S]-[ferredoxin] + 2 S-adenosyl-L-methionine = (sulfur carrier)-H + biotin + 2 5'-deoxyadenosine + 2 L-methionine + 2 oxidized [2Fe-2S]-[ferredoxin] [RHEA:22060]

Pathway: biotin biosynthesis (cofactor biosynthesis) in Henriciella algicola.
